A KEGG organism pathway
Organism: Sphingobacterium siyangense (Prokaryotes > Bacteria > Bacteroidota > Sphingobacterium)
The steps and any description are KEGG's general ones. This genome's genes are matched to them by orthology.

Genes:
eno (JVX97_11895): phosphopyruvate hydratase [K01689; EC 4.2.1.11]
pnp (JVX97_28035): polyribonucleotide nucleotidyltransferase [K00962; EC 2.7.7.8]
JVX97_16400: DEAD/DEAH box helicase [K11927; EC 5.6.2.7]
JVX97_27510: DEAD/DEAH box helicase [K11927; EC 5.6.2.7]
JVX97_07940: DEAD/DEAH box helicase [K11927; EC 5.6.2.7]
JVX97_13340: DEAD/DEAH box helicase [K11927; EC 5.6.2.7]
JVX97_12760: DEAD/DEAH box helicase [K11927; EC 5.6.2.7]
rnr (JVX97_07050): ribonuclease R [K12573; EC 3.1.13.1]
JVX97_23680: DEAD/DEAH box helicase [K05592; EC 5.6.2.7]
recQ (JVX97_16385): DNA helicase RecQ [K03654; EC 5.6.2.4]
JVX97_26340: RecQ family ATP-dependent DNA helicase [K03654; EC 5.6.2.4]
rho (JVX97_23285): transcription termination factor Rho [K03628]
rny (JVX97_21705): ribonuclease Y [K18682; EC 3.1.-.-]
pfkA (JVX97_04080): 6-phosphofructokinase [K00850; EC 2.7.1.11]
pfkA (JVX97_15075): 6-phosphofructokinase [K00850; EC 2.7.1.11]
dnaK (JVX97_04925): molecular chaperone DnaK [K04043]
groL (JVX97_00970): chaperonin GroEL [K04077; EC 5.6.1.7]
ppk1 (JVX97_22060): polyphosphate kinase 1 [K00937; EC 2.7.4.1]
ppk1 (JVX97_03480): polyphosphate kinase 1 [K00937; EC 2.7.4.1]
ppk2 (JVX97_16320): polyphosphate kinase 2 [K22468; EC 2.7.4.34]
JVX97_05870: HD domain-containing protein [K00970; EC 2.7.7.19]

This pathway is RNA degradation - Sphingobacterium siyangense.
KEGG pathway ssiy03018
Class: Genetic Information Processing > Folding, sorting and degradation

The correct processing, quality control and turnover of cellular RNA molecules are critical to many aspects in the expression of genetic information. In eukaryotes, two major pathways of mRNA decay exist and both pathways are initiated by poly(A) shortening of the mRNA. In the 5' to 3' pathway, this is followed by decapping which then permits the 5' to 3' exonucleolytic degradation of transcripts. In the 3' to 5' pathway, the exosome, a large multisubunit complex, plays a key role. The exosome exists in archaeal cells, too. In bacteria, endoribonuclease E, a key enzyme involved in RNA decay and processing, organizes a protein complex called degradosome. RNase E or R interacts with the phosphate-dependent exoribonuclease polynucleotide phosphorylase, DEAD-box helicases, and additional factors in the RNA-degrading complex.
